Mucin type O-glycan biosynthesis - Alexandromys fortis (reed vole)
KEGG pathway mfot00512
Organism: Alexandromys fortis (reed vole) (Eukaryotes > Animals > Mammals > Rodents)
Projected from a reference pathway through KEGG orthologs, so not all of it need apply to this organism.
Class: Metabolism > Glycan biosynthesis and metabolism

## O-glycan biosynthesis, mucin type core (module M00056, complete in this genome)
1. [Protein]-L-serine + UDP-N-acetyl-D-galactosamine => Tn antigen. UDP-N-acetyl-D-galactosamine + [Protein]-L-serine <=> UDP + Tn antigen (R05907, EC 2.4.1.41). Catalysed by polypeptide N-acetylgalactosaminyltransferase: Galnt8 (126488501), Galnt6 (126488812), Galnt3 (126489175), Galnt5 (126489340), Galntl5 (126489438), Galnt11 (126489445), Galnt18 (126490753), 126496014, Galnt1 (126497121), Galnt4 (126497450), Galnt15 (126499067), Galnt13 (126500231), Galnt2 (126504605), Galnt12 (126509905), Galnt10 (126510906), Galnt16 (126511487), Galnt9 (126511693), Galnt7 (126513436), Galntl6 (126513440), Galnt14 (126514239), Galnt17 (126516016).
2. Tn antigen => Thomsen-Friedenreich antigen. UDP-D-galactose + Tn antigen <=> UDP + Thomsen-Friedenreich antigen (R05908, EC 2.4.1.122). Catalysed by glycoprotein-N-acetylgalactosamine 3-beta-galactosyltransferase: 126503505, C1galt1 (126513739).
3. Thomsen-Friedenreich antigen => (Gal)1 (GalNAc)1 (GlcNAc)1 (Ser/Thr)1. UDP-N-acetyl-D-glucosamine + Thomsen-Friedenreich antigen <=> UDP + G00025 (R05912, EC 2.4.1.102). Catalysed by beta-1,3-galactosyl-O-glycosyl-glycoprotein beta-1,6-N-acetylglucosaminyltransferase: Gcnt1 (126512178); N-acetylglucosaminyltransferase 3, mucin type: Gcnt3 (126491765); beta-1,6-N-acetylglucosaminyltransferase 4: Gcnt4 (126508506).
4. From the product of step 1: Tn antigen => (GalNAc)1 (GlcNAc)1 (Ser/Thr)1. UDP-N-acetyl-D-glucosamine + Tn antigen <=> UDP + G00028 (R05909, EC 2.4.1.147). Catalysed by acetylgalactosaminyl-O-glycosyl-glycoprotein beta-1,3-N-acetylglucosaminyltransferase: B3gnt6 (126508993).
5. (GalNAc)1 (GlcNAc)1 (Ser/Thr)1 => (GalNAc)1 (GlcNAc)2 (Ser/Thr)1. UDP-N-acetyl-D-glucosamine + G00028 <=> UDP + G00029 (R05915, EC 2.4.1.148). Catalysed by N-acetylglucosaminyltransferase 3, mucin type: Gcnt3.
6. From the product of step 1: Tn antigen => (GalNAc)1 (GlcNAc)1 (Ser/Thr)1. UDP-N-acetyl-D-glucosamine + Tn antigen <=> UDP + G00031 (R05910, EC 2.4.1.102). Catalysed by beta-1,3-galactosyl-O-glycosyl-glycoprotein beta-1,6-N-acetylglucosaminyltransferase: Gcnt1.

## Further reactions
- Tn antigen => Sialyl-Tn antigen. CMP-N-acetylneuraminate + Tn antigen <=> CMP + Sialyl-Tn antigen (R05911, EC 2.4.3.3). Catalysed by alpha-N-acetylgalactosaminide alpha-2,6-sialyltransferase (sialyltransferase 7A): 126500321, 126500495.
- Thomsen-Friedenreich antigen => Sialyl T antigen. CMP-N-acetylneuraminate + Thomsen-Friedenreich antigen <=> CMP + Sialyl T antigen (R05913, EC 2.4.3.4). Catalysed by beta-galactoside alpha-2,3-sialyltransferase (sialyltransferase 4A): St3gal1 (126503310); beta-galactoside alpha-2,3-sialyltransferase (sialyltransferase 4B): St3gal2 (126502539).
- Sialyl T antigen => (Gal)1 (GalNAc)1 (Neu5Ac)2 (Ser/Thr)1. CMP-N-acetylneuraminate + Sialyl T antigen <=> CMP + G00027 (R05914, EC 2.4.3.3, 2.4.3.7). Catalysed by N-acetylgalactosaminide alpha-2,6-sialyltransferase (sialyltransferase 7C): St6galnac3 (126506125); N-acetylgalactosaminide alpha-2,6-sialyltransferase (sialyltransferase 7D): St6galnac4 (126509397); alpha-N-acetylgalactosaminide alpha-2,6-sialyltransferase (sialyltransferase 7A): 126500321, 126500495; alpha-N-acetylgalactosaminide alpha-2,6-sialyltransferase (sialyltransferase 7B): St6galnac2 (126500304).
- Thomsen-Friedenreich antigen => (Gal)1 (GalNAc)1 (Neu5Ac)1 (Ser/Thr)1. CMP-N-acetylneuraminate + Thomsen-Friedenreich antigen <=> CMP + G10794 (R12704, EC 2.4.3.3). Catalysed by alpha-N-acetylgalactosaminide alpha-2,6-sialyltransferase (sialyltransferase 7A): 126500321, 126500495; alpha-N-acetylgalactosaminide alpha-2,6-sialyltransferase (sialyltransferase 7B): St6galnac2.
- Thomsen-Friedenreich antigen => (Gal)1 (GalNAc)1 (GlcNAc)1 (Ser/Thr)1. UDP-N-acetyl-D-glucosamine + Thomsen-Friedenreich antigen <=> UDP + G13153 (R12705). Catalysed by beta-1,3-N-acetylglucosaminyltransferase 3: B3gnt3 (126491824).
- (GalNAc)1 (GlcNAc)1 (Ser/Thr)1 => (Gal)1 (GalNAc)1 (GlcNAc)1 (Ser/Thr)1. UDP-D-galactose + G00031 <=> UDP + G00032 (R07628, EC 2.4.1.-). Catalysed by beta-1,4-galactosyltransferase 5: B4galt5 (126487408).

## Modules complete in this genome
- O-glycan biosynthesis, mucin type core (M00056)
